Organism: Macaca mulatta
Source: TargetScanHuman 8.0
Method: default predictions from seed matches in 3' UTRs; a lower score predicts stronger repression; sites lie in this species' sequence aligned to the human 3' UTR, and genes are matched by the human symbol

Cumulative weighted context++ score -0.4 or lower (9):
- ABCG2 (ATP binding cassette subfamily G member 2)
- ATP11C (ATPase phospholipid transporting 11C)
- CNR1 (cannabinoid receptor 1)
- NSMCE4A (NSE4 homolog A, SMC5-SMC6 complex component)
- RGS14 (regulator of G protein signaling 14)
- RNF103 (ring finger protein 103)
- SINHCAF (SIN3-HDAC complex associated factor)
- VTI1B (vesicle transport through interaction with t-SNAREs 1B)
- YPEL4 (yippee like 4)

Score from -0.4 to -0.2 (48):
RHOA, TRIB2, SMAD7, ZFP36L2, SEMA3C, PPM1A, AP1AR, SNX6, SLC12A7, PM20D2, CALU, CPE, LHX9, SOX9, STYX, ANKS1B, CHSY1, VAPB, SELENOI, ZYG11A, CTTN, MLLT4, STIM2, ORMDL1, WLS,
GNAI3, RP6-24A23.6, ZNF281, ZER1, PRPF40A, COMMD3-BMI1, GPM6A, DYRK1A, ARID2, BMI1, TOP1, CAMSAP1, NPEPPS, SIRT1, ABTB2, PDE4D, ELAVL2, RNF38, RAB4A, MAGI2, DNAJA1, DOCK4, SP3

Score weaker than -0.2, or not scored (105):
- PPARGC1A (PPARG coactivator 1 alpha)
- APC (APC regulator of WNT signaling pathway)
- DYRK2 (dual specificity tyrosine phosphorylation regulated kinase 2)
- MLLT3 (MLLT3 super elongation complex subunit)
- GCLM (glutamate-cysteine ligase modifier subunit)
- AZIN1 (antizyme inhibitor 1)
- MEGF9 (multiple EGF like domains 9)
- DNMT3A (DNA methyltransferase 3 alpha)
- MARCHF3 (membrane associated ring-CH-type finger 3)
- MTMR3 (myotubularin related protein 3)
- CSMD3 (CUB and Sushi multiple domains 3)
- SERBP1 (SERPINE1 mRNA binding protein 1)
- FOXN3 (forkhead box N3)
- SREK1 (splicing regulatory glutamic acid and lysine rich protein 1)
- PAQR3 (progestin and adipoQ receptor family member 3)
- ARHGAP20 (Rho GTPase activating protein 20)
- ASIC1 (acid sensing ion channel subunit 1)
- TEAD1 (TEA domain transcription factor 1)
- SUPT3H (SPT3 homolog, SAGA and STAGA complex component)
- TXLNG (taxilin gamma)
- RPP14 (ribonuclease P/MRP subunit p14)
- PANK3 (pantothenate kinase 3)
- PURA (purine rich element binding protein A)
- MEIS1 (Meis homeobox 1)
- NCKAP1 (NCK associated protein 1)
- CCNT2 (cyclin T2)
- RASGRP1 (RAS guanyl releasing protein 1)
- SHISA9 (shisa family member 9)
- LNPEP (leucyl and cystinyl aminopeptidase)
- PIAS1 (protein inhibitor of activated STAT 1)
- GPC6 (glypican 6)
- ABTB3 (ankyrin repeat and BTB domain containing 3)
- RANBP2 (RAN binding protein 2)
- TMF1 (TATA element modulatory factor 1)
- CNTNAP5 (contactin associated protein family member 5)
- WIPF2 (WAS/WASL interacting protein family member 2)
- TMEM184B (transmembrane protein 184B)
- ZEB2 (zinc finger E-box binding homeobox 2)
- ZBTB7C (zinc finger and BTB domain containing 7C)
- YTHDC1 (YTH N6-methyladenosine RNA binding protein C1)
- PCGF3 (polycomb group ring finger 3)
- ZNF638 (zinc finger protein 638)
- GPR26 (G protein-coupled receptor 26)
- RWDD2B (RWD domain containing 2B)
- RNF220 (ring finger protein 220)
- CUL4B (cullin 4B)
- FAM168A (family with sequence similarity 168 member A)
- C6orf120
- PDZD2 (PDZ domain containing 2)
- CHKA (choline kinase alpha)
- RPRD1A (regulation of nuclear pre-mRNA domain containing 1A)
- TBX18 (T-box transcription factor 18)
- SLC5A3 (solute carrier family 5 member 3)
- GAREM
- ROCK1 (Rho associated coiled-coil containing protein kinase 1)
- FOSL2 (FOS like 2, AP-1 transcription factor subunit)
- MBD5 (methyl-CpG binding domain protein 5)
- CDH6 (cadherin 6)
- FAM13A (family with sequence similarity 13 member A)
- STK35 (serine/threonine kinase 35)
- RNF44 (ring finger protein 44)
- ASAP2 (ArfGAP with SH3 domain, ankyrin repeat and PH domain 2)
- HSD17B12 (hydroxysteroid 17-beta dehydrogenase 12)
- UBE2Q1 (ubiquitin conjugating enzyme E2 Q1)
- FSTL4 (follistatin like 4)
- RUNX1T1 (RUNX1 partner transcriptional co-repressor 1)
- SLC25A16 (solute carrier family 25 member 16)
- RBMS1 (RNA binding motif single stranded interacting protein 1)
- REPS2 (RALBP1 associated Eps domain containing 2)
- C6orf106
- GATAD2B (GATA zinc finger domain containing 2B)
- PDE10A (phosphodiesterase 10A)
- EIF2B2 (eukaryotic translation initiation factor 2B subunit beta)
- RC3H1 (ring finger and CCCH-type domains 1)
- TMEM178B (transmembrane protein 178B)
- FYTTD1 (forty-two-three domain containing 1)
- KDM6A (lysine demethylase 6A)
- CTDSPL2 (CTD small phosphatase like 2)
- MEX3A (mex-3 RNA binding family member A)
- GRIN2A (glutamate ionotropic receptor NMDA type subunit 2A)
- ALG14 (ALG14 UDP-N-acetylglucosaminyltransferase subunit)
- TASOR2 (transcription activation suppressor family member 2)
- ZNF831 (zinc finger protein 831)
- JAKMIP3 (Janus kinase and microtubule interacting protein 3)
- NLK (nemo like kinase)
- SPRED2 (sprouty related EVH1 domain containing 2)
- MAP2K6 (mitogen-activated protein kinase kinase 6)
- CNKSR3 (CNKSR family member 3)
- CEP128 (centrosomal protein 128)
- FOXK1 (forkhead box K1)
- LRP4 (LDL receptor related protein 4)
- ITGA8 (integrin subunit alpha 8)
- KLF12 (KLF transcription factor 12)
- SEC23IP (SEC23 interacting protein)
- ZCCHC2 (zinc finger CCHC-type containing 2)
- ELOVL7 (ELOVL fatty acid elongase 7)
- FMR1 (Fragile X messenger ribonucleoprotein 1)
- ZMYM4 (zinc finger MYM-type containing 4)
- KCMF1 (potassium channel modulatory factor 1)
- PUM2 (pumilio RNA binding family member 2)
- UBQLN2 (ubiquilin 2)
- TNPO1 (transportin 1)
- AMD1 (adenosylmethionine decarboxylase 1)
- C2H3orf70 (chromosome 2 C3orf70 homolog)
- HECW2 (HECT, C2 and WW domain containing E3 ubiquitin protein ligase 2)

microRNA family: miR-154-3p/487 (seed AUCAUAC)
Members: mml-miR-154-3p AAUCAUACACGGUUGACCUAUU; mml-miR-487a AAUCAUACAGGGACAUCCAGUU
